7-cyano-7-deazaguanine biosynthesis in Aquipseudomonas alcaligenes NBRC 14159

Class: Purine metabolism. Proteins placed by automatic annotation (unreviewed entries).

Member: 6-carboxytetrahydropterin synthase (EC 4.1.2.50). Genes: queD (PA6_009_01960, U3B5K7)
  7,8-dihydroneopterin 3'-triphosphate + H2O = 6-carboxy-5,6,7,8-tetrahydropterin + triphosphate + acetaldehyde + 2 H(+) [RHEA:27966]
Member: 7-carboxy-7-deazaguanine synthase (EC 4.3.99.3). Genes: queE (PA6_013_00410, U2Z478)
  6-carboxy-5,6,7,8-tetrahydropterin + H(+) = 7-carboxy-7-carbaguanine + NH4(+) [RHEA:27974]
Member: 7-cyano-7-deazaguanine synthase (EC 6.3.4.20). Genes: queC (PA6_013_00400, U2ZM53)
  7-carboxy-7-carbaguanine + NH4(+) + 2 ATP = 7-cyano-7-carbaguanine + 2 AMP + 2 diphosphate + 2 H(+) [RHEA:27982]
